A KEGG organism pathway
Organism: Polaribacter huanghezhanensis (Prokaryotes > Bacteria > Bacteroidota > Polaribacter)
Genes are placed on KEGG's reference pathway by orthology. The organism may not use every step.

## Reactions
* L-Cysteine => 3-Sulfino-L-alanine. L-Cysteine + Oxygen <=> 3-Sulfino-L-alanine (R00893, EC 1.13.11.20). Catalysed by cysteine dioxygenase: cdoA (KCTC32516_00146).
* Taurine => 5-L-Glutamyl-taurine. (5-L-Glutamyl)-peptide + Taurine <=> Peptide + 5-L-Glutamyl-taurine (R01687, EC 2.3.2.2). Catalysed by gamma-glutamyltranspeptidase / glutathione hydrolase: ggt (KCTC32516_01676).
* L-Alanine <=> Pyruvate. L-Alanine + NAD+ + H2O <=> Pyruvate + Ammonia + NADH + H+ (R00396, EC 1.4.1.1). Catalysed by alanine dehydrogenase: ald2 (KCTC32516_02122).

Name of this pathway: Taurine and hypotaurine metabolism - Polaribacter huanghezhanensis
KEGG pathway phg00430
Class: Metabolism > Metabolism of other amino acids
